Phosphatidylethanolamine biosynthesis in Roseiconus nitratireducens

Class: Phospholipid metabolism. Proteins placed by automatic annotation (unreviewed entries).

Other members. Genes: psd (FYK55_14770, A0A5M6D5I8)
